Cell adhesion molecules - Phyllostomus discolor (pale spear-nosed bat)
KEGG pathway pdic04514
Organism: Phyllostomus discolor (pale spear-nosed bat) (Eukaryotes > Animals > Mammals > Chiroptera)
Projected from a reference pathway through KEGG orthologs, so not all of it need apply to this organism.
Class: Environmental Information Processing > Signaling molecules and interaction

Cell adhesion molecules (CAMs) are (glyco)proteins expressed on the cell surface and play a critical role in a wide array of biologic processes that include hemostasis, the immune response, inflammation, embryogenesis, and development of neuronal tissue. There are four main groups: the integrin family, the immunoglobulin superfamily, selectins, and cadherins. Membrane proteins that mediate immune cell–cell interactions fall into different categories, namely those involved in antigen recognition, costimulation and cellular adhesion. Furthermore cell-cell adhesions are important for brain morphology and highly coordinated brain functions such as memory and learning. During early development of the nervous system, neurons elongate their axons towards their targets and establish and maintain synapses through formation of cell-cell adhesions. Cell-cell adhesions also underpin axon-axon contacts and link neurons with supporting schwann cells and oligodendrocytes.

Interactions and regulation (reference wiring, genes placed by orthology):
- Key: -> activation, -| inhibition, => induced expression, =| repressed expression, --- binding, -+- dissociation, ..> indirect effect, -/- lost interaction, ... state change.
- CD58 -> CD2
- CLDN12 group (CLDN12, CLDN6, CLDN5, CLDN2, CLDN9, CLDN17, CLDN8, CLDN19, CLDN11, CLDN1, CLDN3, CLDN14, CLDN16, CLDN4, CLDN15, CLDN34, CLDN7, CLDN25, CLDN10, CLDN20, CLDN18, CLDN23, CLDN24, 114489859 [CLDN], 114508381 [CLDN]) --- CLDN12 group
- OCLN --- OCLN
- F11R --- F11R; the complex of ITGB2 + ITGAL
- the complex of ITGB2 + ITGAL -> ICAM1
- ICAM3 --- the complex of ITGB2 + ITGAL
- NECTIN3 --- NECTIN1
- CD80 -> CD28; CTLA4; CD274
- CD86 -> CD28; CTLA4
- ICOSLG -> ICOS; CD28; CTLA4
- VSIR -> IGSF11
- CD274 -> CD80
- 114509744 [MHC1] group (114509744 [MHC1], 114510724 [MHC1], 114510729 [MHC1], 114510746 [MHC1], 114510749 [MHC1], 114510755 [MHC1], 114510758 [MHC1], 114510764 [MHC1], 114510832 [MHC1], 114510833 [MHC1], 114510835 [MHC1], 114510837 [MHC1], 114510840 [MHC1], 114510842 [MHC1], 114510968 [MHC1], 114490215 [MHC1], 114489982 [MHC1], 114493833 [MHC1], 114493857 [MHC1], 114493871 [MHC1], 114493931 [MHC1], 114493932 [MHC1], 114494996 [MHC1], 114510838 [MHC1], 114510766 [MHC1], 114510722 [MHC1], 114510923 [MHC1], 114510788 [MHC1], 114510850 [MHC1], 114510843 [MHC1], 114510738 [MHC1], 114510761 [MHC1], 114510844 [MHC1], 114510739 [MHC1], 114510783 [MHC1]) -> CD8A/CD8B
- ICAM3/ICAM1/ICAM2 -> the complex of ITGB2 + ITGAL
- F11R --- JAM2; JAM3
- JAM3 --- JAM2; JAM3
- JAM2 --- JAM2; JAM3
- ESAM --- ESAM
- CDH5 --- CDH5
- ICAM2 --- the complex of ITGB2 + ITGAL; the complex of ITGB2 + ITGAM
- the complex of ITGB2 + ITGAM -> ICAM1
- JAM3 --- the complex of ITGB2 + ITGAM
- CDH2 -> CDH2
- L1CAM --- NCAM1/NCAM2; L1CAM
- NCAM1/NCAM2 --- NCAM1/NCAM2
- CADM1 --- CADM1
- NEGR1 --- NEGR1
- NFASC --- the complex of CNTNAP1 + CNTN1
- CNTN2 --- the complex of CNTNAP2 + CNTN2
- NECTIN1 -> NECTIN1
- CDH1 -> CDH1
- 114495405 [MHC2] group (114495405 [MHC2], 114495557 [MHC2], 114494922 [MHC2], 114495689 [MHC2], 114493969 [MHC2], 114493970 [MHC2], 114494279 [MHC2], 114494593 [MHC2], 114494745 [MHC2], 114494923 [MHC2]) -> CD4
- CD274 -> PDCD1
- CD40 --- CD40LG
- 114511446 [PVR] -> CD226; TIGIT
- NECTIN2 -> CD226; TIGIT
- NECTIN3 -> TIGIT
- PECAM1 --- PECAM1
- CD99L2/114489856 [CD99] --- CD99L2/114489856 [CD99]
- the complex of ITGA9 + ITGB1 -> VCAM1
- VCAM1 --- the complex of ITGB7 + ITGA4
- JAM2 --- the complex of ITGB1 + ITGA4
- the complex of ITGB1 + ITGA4 -> VCAM1
- LRRC4C -> NTNG1
- LRRC4 -> NTNG2
- LRRC4B -> PTPRF
- MPZ --- MPZ
- MAG --- MAG
- CDH1 --- CDH1
- CDH2 --- CDH2
- PDCD1LG2 -> PDCD1
- ALCAM --- CD6
- CD40LG -> CD40
- CD28 -> CD80
- CD58 --- CD2
- JAM3 --- the complex of ITGB2 + ITGAM
- SELP --- SELPLG
- SELPLG -> SELP; SELE
- SELE --- GLG1
- CD34 --- SELL
- SELL --- MADCAM1
- MADCAM1 --- the complex of ITGB7 + ITGA4
- NRXN3/NRXN1/NRXN2 -> NLGN4X group (NLGN4X, NLGN1, NLGN3, NLGN2)
- PTPRS --- SLITRK1 group (SLITRK1, SLITRK2, SLITRK4, SLITRK5, SLITRK6)
- PTPRD --- SLITRK3
- NECTIN2 --- NECTIN3
- the complex of ITGB2 + ITGAL -> CD226; ICAM3/ICAM1/ICAM2
- ICAM3/ICAM1/ICAM2 -> the complex of ITGB2 + ITGAL
- ICAM3/ICAM1/ICAM2 --- the complex of ITGB2 + ITGAL
- ICAM2 --- the complex of ITGB2 + ITGAL
- PECAM1 -> PECAM1
- CNTN1 -> NRCAM
- NCAM1/NCAM2 -> NCAM1/NCAM2
- CADM3 --- CADM3
- PTPRM --- PTPRM
- NFASC --- the complex of CNTNAP1 + CNTN1
- CDH3 --- CDH3
- PTPRC --- CD22
- SPN --- SIGLEC1
- ICAM3/ICAM1/ICAM2 --- the complex of ITGB2 + ITGAL
- L1CAM -> L1CAM
- CNTN2 --- CNTN2; L1CAM
- CNTN2 --- the complex of CNTNAP2 + CNTN2
- CDH4 -> CDH4
- CDH15 --- CDH15

Genes:
- CD58 (114488726): lymphocyte function-associated antigen 3 [K06492]
- CD2 (114489147): T-cell surface antigen CD2 [K06449]
- VSIR (114496083): V-type immunoglobulin domain-containing suppressor of T-cell activation [K23268]
- IGSF11 (114490597): immunoglobulin superfamily member 11 isoform X1 [K06791]
- CD80 (114488801): T-lymphocyte activation antigen CD80 [K05412]
- CD274 (114505992): programmed cell death 1 ligand 1 [K06745]
- CD28 (114494613): T-cell-specific surface glycoprotein CD28 isoform X1 [K06470]
- CD86 (114490803): T-lymphocyte activation antigen CD86 isoform X6 [K05413]
- CTLA4 (114495171): cytotoxic T-lymphocyte protein 4 [K06538]
- ICOSLG (114490718): ICOS ligand isoform X1 [K06710]
- ICOS (114495511): inducible T-cell costimulator [K06713]
- 114495405: HLA class II histocompatibility antigen, DQ alpha 2 chain-like [K06752]
- 114495557: HLA class II histocompatibility antigen, DR alpha chain-like [K06752]
- 114494922: LOW QUALITY PROTEIN: HLA class II histocompatibility antigen, DO beta chain-like [K06752]
- 114495689: HLA class II histocompatibility antigen, DM alpha chain isoform X1 [K06752]
- 114493969: DLA class II histocompatibility antigen, DR-1 beta chain-like [K06752]
- 114493970: HLA class II histocompatibility antigen, DR alpha chain-like [K06752]
- 114494279: DLA class II histocompatibility antigen, DR-1 beta chain-like isoform X2 [K06752]
- 114494593: HLA class II histocompatibility antigen, DM beta chain isoform X2 [K06752]
- 114494745: SLA class II histocompatibility antigen, DQ haplotype D beta chain-like isoform X1 [K06752]
- 114494923: LOW QUALITY PROTEIN: HLA class II histocompatibility antigen, DP beta 1 chain-like [K06752]
- CD4 (114513512): T-cell surface glycoprotein CD4 [K06454]
- 114509744: BOLA class I histocompatibility antigen, alpha chain BL3-7-like [K06751]
- 114510724: class I histocompatibility antigen, Gogo-C*0202 alpha chain-like [K06751]
- 114510729: HLA class I histocompatibility antigen, alpha chain F-like isoform X2 [K06751]
- 114510746: patr class I histocompatibility antigen, A-2 alpha chain-like isoform X2 [K06751]
- 114510749: patr class I histocompatibility antigen, A-2 alpha chain-like [K06751]
- 114510755: patr class I histocompatibility antigen, A-2 alpha chain-like [K06751]
- 114510758: patr class I histocompatibility antigen, A-2 alpha chain-like [K06751]
- 114510764: patr class I histocompatibility antigen, A-2 alpha chain-like [K06751]
- 114510832: patr class I histocompatibility antigen, A-126 alpha chain-like [K06751]
- 114510833: patr class I histocompatibility antigen, A-2 alpha chain-like [K06751]
- 114510835: patr class I histocompatibility antigen, A-126 alpha chain-like isoform X2 [K06751]
- 114510837: HLA class I histocompatibility antigen, alpha chain G-like [K06751]
- 114510840: patr class I histocompatibility antigen, A-2 alpha chain-like isoform X2 [K06751]
- 114510842: patr class I histocompatibility antigen, A-2 alpha chain-like [K06751]
- 114510968: patr class I histocompatibility antigen, A-2 alpha chain-like [K06751]
- 114490215: patr class I histocompatibility antigen, A-126 alpha chain-like isoform X1 [K06751]
- 114489982: class I histocompatibility antigen, Gogo-B*0101 alpha chain-like isoform X1 [K06751]
- 114493833: patr class I histocompatibility antigen, A-126 alpha chain-like isoform X1 [K06751]
- 114493857: patr class I histocompatibility antigen, A-2 alpha chain-like isoform X2 [K06751]
- 114493871: patr class I histocompatibility antigen, A-126 alpha chain-like [K06751]
- 114493931: patr class I histocompatibility antigen, A-126 alpha chain-like isoform X1 [K06751]
- 114493932: patr class I histocompatibility antigen, A-126 alpha chain-like isoform X1 [K06751]
- 114494996: class I histocompatibility antigen, Gogo-OKO alpha chain-like isoform X2 [K06751]
- 114510838: HLA class I histocompatibility antigen, alpha chain G-like [K06751]
- 114510766: HLA class I histocompatibility antigen, alpha chain F-like [K06751]
- 114510722: class I histocompatibility antigen, Gogo-B*0102 alpha chain-like [K06751]
- 114510923: patr class I histocompatibility antigen, alpha chain E-like isoform X1 [K06751]
- 114510788: patr class I histocompatibility antigen, A-2 alpha chain-like [K06751]
- 114510850: patr class I histocompatibility antigen, A-2 alpha chain-like isoform X1 [K06751]
- 114510843: LOW QUALITY PROTEIN: patr class I histocompatibility antigen, alpha chain E-like [K06751]
- 114510738: popy class I histocompatibility antigen, alpha chain E-like [K06751]
- 114510761: LOW QUALITY PROTEIN: class I histocompatibility antigen, Gogo-B*0201 alpha chain-like [K06751]
- 114510844: patr class I histocompatibility antigen, A-2 alpha chain-like [K06751]
- 114510739: patr class I histocompatibility antigen, A-2 alpha chain-like [K06751]
- 114510783: patr class I histocompatibility antigen, A-126 alpha chain-like [K06751]
- CD8A (114500596): T-cell surface glycoprotein CD8 alpha chain [K06458]
- CD8B (114498476): T-cell surface glycoprotein CD8 beta chain [K06459]
- PDCD1LG2 (114505024): programmed cell death 1 ligand 2 isoform X1 [K06708]
- CD276 (114492030): CD276 antigen isoform X1 [K06746]
- VTCN1 (114489144): V-set domain-containing T-cell activation inhibitor 1 isoform X1 [K06747]
- PDCD1 (114495573): programmed cell death protein 1 isoform X1 [K06744]
- CD40 (114506775): tumor necrosis factor receptor superfamily member 5 isoform X2 [K03160]
- CD40LG (114505126): CD40 ligand [K03161]
- ALCAM (114489361): CD166 antigen isoform X1 [K06547]
- CD6 (114499120): T-cell differentiation antigen CD6 isoform X1 [K06456]
- 114511446: poliovirus receptor [K06539]
- CD226 (114506622): CD226 antigen isoform X1 [K06567]
- NECTIN2 (114511315): nectin-2 isoform X1 [K06531]
- TIGIT (114491145): T-cell immunoreceptor with Ig and ITIM domains [K16350]
- ITGAL (114508204): integrin alpha-L isoform X3 [K05718]
- ITGB2 (114490519): integrin beta-2 isoform X1 [K06464]
- ICAM1 (114503655): intercellular adhesion molecule 1 [K06490]
- ICAM2 (114503515): intercellular adhesion molecule 2 isoform X1 [K06523]
- ICAM3 (114502301): intercellular adhesion molecule 3 isoform X1 [K06486]
- CD22 (114510565): B-cell receptor CD22 isoform X4 [K06467]
- PTPRC (114512483): receptor-type tyrosine-protein phosphatase C [K06478; EC 3.1.3.48]
- SIGLEC1 (114507026): sialoadhesin isoform X2 [K06548]
- SPN (114506886): leukosialin [K06477]
- NECTIN3 (114490221): nectin-3 isoform X1 [K06592]
- CLDN12 (114507862): claudin-12 [K06087]
- CLDN6 (114495559): claudin-6 [K06087]
- CLDN5 (114509671): claudin-5 [K06087]
- CLDN2 (114505167): claudin-2 [K06087]
- 114489859: claudin-34-like [K06087]
- CLDN9 (114495568): claudin-9 [K06087]
- CLDN17 (114490019): claudin-17 [K06087]
- CLDN8 (114490063): claudin-8 [K06087]
- CLDN19 (114497575): claudin-19 [K06087]
- CLDN11 (114490518): claudin-11 [K06087]
- CLDN1 (114490538): claudin-1 [K06087]
- CLDN3 (114497964): claudin-3 [K06087]
- CLDN14 (114491070): claudin-14 [K06087]
- CLDN16 (114491100): claudin-16 isoform X1 [K06087]
- CLDN4 (114498880): claudin-4 [K06087]
- CLDN15 (114505147): claudin-15 [K06087]
- CLDN34 (114505563): claudin-34 [K06087]
- CLDN7 (114515005): claudin-7 [K06087]
- CLDN25 (114500982): putative claudin-25 [K06087]
- 114508381: claudin-22-like [K06087]
- CLDN10 (114508676): claudin-10 isoform X2 [K06087]
- CLDN20 (114494683): claudin-20 [K06087]
- CLDN18 (114502013): claudin-18 isoform X1 [K06087]
- CLDN23 (114508774): claudin-23 [K06087]
- CLDN24 (114508848): putative claudin-24 [K06087]
- OCLN (114504333): occludin [K06088]
- F11R (114489498): junctional adhesion molecule A [K06089]
- JAM2 (114490601): junctional adhesion molecule B [K06735]
- JAM3 (114510036): junctional adhesion molecule C [K06785]
- ESAM (114509729): endothelial cell-selective adhesion molecule [K06787]
- CDH5 (114488160): cadherin-5 isoform X1 [K06533]
- PECAM1 (114504010): platelet endothelial cell adhesion molecule isoform X4 [K06471]
- 114489856: CD99 antigen isoform X1 [K06520]
- CD99L2 (114504838): CD99 antigen-like protein 2 isoform X1 [K06520]
- ITGAM (114498140): integrin alpha-M [K06461]
- SELPLG (114510080): P-selectin glycoprotein ligand 1 isoform X1 [K06544]
- SELP (114512149): P-selectin [K06496]
- ITGA4 (114494684): integrin alpha-4 isoform X1 [K06483]
- ITGB1 (114493428): integrin beta-1 [K05719]
- ITGA9 (114501968): integrin alpha-9 [K06585]
- VCAM1 (114488990): vascular cell adhesion protein 1 isoform X1 [K06527]
- ITGB7 (114513024): integrin beta-7 [K06590]
- MADCAM1 (114503600): mucosal addressin cell adhesion molecule 1 [K06779]
- SELL (114512028): L-selectin isoform X1 [K06495]
- CD34 (114512061): hematopoietic progenitor cell antigen CD34 isoform X1 [K06474]
- GLG1 (114515483): Golgi apparatus protein 1 [K06816]
- SELE (114512038): E-selectin [K06494]
- NECTIN1 (114498758): nectin-1 [K06081]
- CDH2 (114506242): cadherin-2 isoform X1 [K06736]
- NCAM1 (114498443): neural cell adhesion molecule 1 isoform X8 [K06491]
- NCAM2 (114491012): neural cell adhesion molecule 2 isoform X1 [K06491]
- L1CAM (114505017): neural cell adhesion molecule L1 isoform X4 [K06550]
- CADM1 (114498588): cell adhesion molecule 1 isoform X1 [K06781]
- NEGR1 (114497905): neuronal growth regulator 1 [K06775]
- NTNG1 (114488920): netrin-G1 isoform X4 [K07522]
- LRRC4C (114499665): leucine-rich repeat-containing protein 4C [K07523]
- NTNG2 (114501862): netrin-G2 isoform X1 [K16359]
- LRRC4 (114507541): leucine-rich repeat-containing protein 4 [K16351]
- PTPRF (114496525): receptor-type tyrosine-protein phosphatase F isoform X7 [K05695; EC 3.1.3.48]
- LRRC4B (114510973): leucine-rich repeat-containing protein 4B [K16360]
- SDC1 (114499788): syndecan-1 isoform X2 [K06257]
- SDC2 (114514497): syndecan-2 [K16336]
- SDC3 (114497503): syndecan-3 [K16337]
- SDC4 (114506483): syndecan-4 [K16338]
- ITGAV (114493963): integrin alpha-V isoform X1 [K06487]
- ITGB8 (114507565): integrin beta-8 isoform X1 [K06591]
- ITGA8 (114493248): integrin alpha-8 [K06584]
- NRXN3 (114492720): LOW QUALITY PROTEIN: neurexin 3 [K07377]
- NRXN1 (114498500): neurexin-1 isoform X1 [K07377]
- NRXN2 (114499359): neurexin-2-beta isoform X13 [K07377]
- NLGN4X (114489861): neuroligin-4, X-linked [K07378]
- NLGN1 (114490750): neuroligin-1 isoform X2 [K07378]
- NLGN3 (114505205): neuroligin-3 isoform X3 [K07378]
- NLGN2 (114514985): LOW QUALITY PROTEIN: neuroligin-2 [K07378]
- PTPRS (114503215): LOW QUALITY PROTEIN: receptor-type tyrosine-protein phosphatase S [K06778; EC 3.1.3.48]
- SLITRK1 (114508642): SLIT and NTRK-like protein 1 [K25832]
- SLITRK2 (114505376): SLIT and NTRK-like protein 2 [K25833]
- SLITRK4 (114505006): SLIT and NTRK-like protein 4 [K25835]
- SLITRK5 (114508701): SLIT and NTRK-like protein 5 [K25836]
- SLITRK6 (114508509): SLIT and NTRK-like protein 6 [K25837]
- PTPRD (114500340): receptor-type tyrosine-protein phosphatase delta isoform X35 [K06777; EC 3.1.3.48]
- SLITRK3 (114491130): SLIT and NTRK-like protein 3 [K25834]
- CADM3 (114511855): cell adhesion molecule 3 isoform X1 [K06780]
- NRCAM (114507557): neuronal cell adhesion molecule isoform X4 [K06756]
- CNTN1 (114512818): contactin-1 isoform X1 [K06759]
- PTPRM (114506318): receptor-type tyrosine-protein phosphatase mu isoform X3 [K05693; EC 3.1.3.48]
- CNTN2 (114512063): contactin-2 [K06760]
- NFASC (114512054): neurofascin isoform X3 [K06757]
- CNTNAP1 (114504272): contactin-associated protein 1 [K07379]
- CNTNAP2 (114507674): contactin-associated protein-like 2 [K07380]
- MPZ (114489410): myelin protein P0 isoform X1 [K06770]
- MAG (114511070): myelin-associated glycoprotein isoform X1 [K06771]
- CDH1 (114488249): cadherin-1 [K05689]
- VCAN (114511911): versican core protein isoform X1 [K06793]
- ITGA6 (114494031): integrin alpha-6 isoform X1 [K06485]
- CDH3 (114488091): cadherin-3 isoform X1 [K06796]
- CDH4 (114506149): cadherin-4 [K06797]
- CDH15 (114488215): cadherin-15 [K06809]
- NEO1 (114491806): LOW QUALITY PROTEIN: neogenin [K06766]

Related pathways:
- Adherens junction; Tight junction; Complement and coagulation cascades; T cell receptor signaling pathway; Leukocyte transendothelial migration
